Tyrosine metabolism in Cellulomonas timonensis DSM 100699
Subsystem of AGORA2 Cellulomonas timonensis DSM 100699, a genome-scale metabolic model of Cellulomonas timonensis DSM 100699, version 2.01. It holds 5 reactions and 10 genes.

- 4-fumarylacetoacetate(2-) + H2O -> Acetoacetate + Fumarate + H+ in the cytosol. Fumarylacetoacetase (EC 3.7.1.2), encoded by BN3788_RS13990.
- L-Arogenate + NAD+ <-> CO2 + NADH + L-tyrosine in the cytosol. Arogenate dehydrogenase (NAD+) (EC 1.3.1.43), encoded by BN3788_RS16015.
- L-Arogenate + NADP+ <-> CO2 + NADPH + L-tyrosine in the cytosol. Arogenate dehydrogenase (NADP+) (EC 1.3.1.78), encoded by BN3788_RS16015.
- 2-Oxoglutarate + L-tyrosine <-> 3-(4-hydroxyphenyl)pyruvate + L-glutamate in the cytosol. Tyrosine Transaminase (EC 2.6.1.1, 2.6.1.5, 2.6.1.57, 2.6.1.9), encoded by (BN3788_RS06705 or BN3788_RS02710 or BN3788_RS16720 or BN3788_RS09690) or (BN3788_RS07240 and BN3788_RS01865).
- NAD+ + Prephenate -> 3-(4-hydroxyphenyl)pyruvate + CO2 + NADH in the cytosol. prephenate dehydrogenase (EC 1.3.1.12), encoded by BN3788_RS05255 or BN3788_RS04420.